Tricarboxylic acid cycle in Streptomyces puniciscabiei

Class: Carbohydrate metabolism. Proteins placed by automatic annotation (unreviewed entries).

Sub-pathway: isocitrate from oxaloacetate
Step 1 of 2: citrate synthase (unknown stereospecificity) (EC 2.3.3.16); citrate (Si)-synthase (EC 2.3.3.1). Genes: FB563_0944 (A0A542UAB9), FB563_3951 (A0A542UIM7)
  oxaloacetate + acetyl-CoA + H2O = citrate + CoA + H(+) [RHEA:16845]
Step 2 of 2: aconitate hydratase (EC 4.2.1.3). Genes: FB563_0793 (A0A542U9V8)
  citrate = D-threo-isocitrate [RHEA:10336]

Sub-pathway: succinyl-CoA from 2-oxoglutarate (dehydrogenase route)
Step 1 of 1: dihydrolipoyllysine-residue succinyltransferase (EC 2.3.1.61); oxoglutarate dehydrogenase (succinyl-transferring) (EC 1.2.4.2); 2-oxoglutarate decarboxylase (EC 4.1.1.71); 2-hydroxy-3-oxoadipate synthase (EC 2.2.1.5). Genes: FB563_1534 (A0A542UC25)
  N(6)-[(R)-dihydrolipoyl]-L-lysyl-[protein] + succinyl-CoA = N(6)-[(R)-S(8)-succinyldihydrolipoyl]-L-lysyl-[protein] + CoA [RHEA:15213]
  N(6)-[(R)-lipoyl]-L-lysyl-[protein] + 2-oxoglutarate + H(+) = N(6)-[(R)-S(8)-succinyldihydrolipoyl]-L-lysyl-[protein] + CO2 [RHEA:12188]
  2-oxoglutarate + H(+) = succinate semialdehyde + CO2 [RHEA:10524]
  glyoxylate + 2-oxoglutarate + H(+) = 2-hydroxy-3-oxoadipate + CO2 [RHEA:14341]

Sub-pathway: succinate from succinyl-CoA (ligase route)
Step 1 of 1: succinate--CoA ligase (ADP-forming) (EC 6.2.1.5); succinate--CoA ligase (GDP-forming) (EC 6.2.1.4). Genes: sucD (FB563_0185, A0A542U8C8), sucC (FB563_1986, A0A542UD65), sucD (FB563_1985, A0A542UD66)
  succinate + ATP + CoA = succinyl-CoA + ADP + phosphate [RHEA:17661]
  GTP + succinate + CoA = succinyl-CoA + GDP + phosphate [RHEA:22120]

Sub-pathway: fumarate from succinate (eukaryal route)
Step 1 of 1: succinate dehydrogenase (EC 1.3.5.1). Genes: FB563_1936 (A0A542UD30)
  a quinone + succinate = fumarate + a quinol [RHEA:40523]

Sub-pathway: (S)-malate from fumarate
Step 1 of 1: fumarate hydratase (EC 4.2.1.2). Genes: fumC (FB563_1774, A0A542UCK9)
  (S)-malate = fumarate + H2O [RHEA:12460]

Not placed at a step:
Other members. Genes: FB563_0945 (A0A542UAE6), FB563_3280 (A0A542UGQ4)
